One subsystem of EMBL GEMs Leptospirillum ferrooxidans C2 3, a genome-scale metabolic model of Leptospirillum ferrooxidans C2 3: 19 reactions and 25 genes.
The model file names no subsystems; reactions are grouped by the subsystem or pathway that their identifiers have in BiGG, VMH, KEGG or MetaCyc, so a group may be only a fragment of its pathway.

1. 3-deoxy-D-arabino-heptulosonate 7-phosphate synthetase, EC 2.5.1.54
   D-Erythrose 4-phosphate + H2O + Phosphoenolpyruvate → 2-Dehydro-3-deoxy-D-arabino-heptonate 7-phosphate + Phosphate  (cytosol)
   Genes: WP_014449220.1

2. 3-dehydroquinate synthase, EC 4.2.3.4
   2-Dehydro-3-deoxy-D-arabino-heptonate 7-phosphate → 3-Dehydroquinate + Phosphate  (cytosol)
   Genes: WP_014449654.1

3. 3-dehydroquinate dehydratase, irreversible, EC 4.2.1.10
   3-Dehydroquinate → 3-Dehydroshikimate + H2O  (cytosol)
   Genes: WP_014449153.1 or WP_014450041.1

4. Shikimate dehydrogenase, EC 1.1.1.282
   3-Dehydroshikimate + H+ + NADPH ⇌ NADP+ + Shikimate  (cytosol)
   Genes: WP_014449799.1

5. Shikimate kinase, EC 2.7.1.71
   ATP + Shikimate → ADP + H+ + Shikimate 5-phosphate  (cytosol)
   Genes: WP_014449655.1

6. 3-phosphoshikimate 1-carboxyvinyltransferase, EC 2.5.1.19
   Phosphoenolpyruvate + Shikimate 5-phosphate ⇌ 5-O-(1-Carboxyvinyl)-3-phosphoshikimate + Phosphate  (cytosol)
   Genes: WP_014449218.1

7. Chorismate synthase, EC 4.2.3.5
   5-O-(1-Carboxyvinyl)-3-phosphoshikimate → Chorismate + Phosphate  (cytosol)
   Genes: WP_014449656.1

8. Anthranilate synthase, EC 4.1.3.27
   Chorismate + L-Glutamine → Anthranilate + L-Glutamate + H+ + Pyruvate  (cytosol)
   Genes: WP_014448539.1 or WP_014448891.1 or WP_014450160.1 or (WP_014448890.1 and WP_014448891.1)

9. Anthranilate phosphoribosyltransferase, EC 2.4.2.18
   Anthranilate + 5-Phospho-alpha-D-ribose 1-diphosphate → Diphosphate + N-(5-Phospho-D-ribosyl)anthranilate  (cytosol)
   Genes: WP_014448431.1 or WP_014448539.1 or WP_014448891.1 or WP_041773989.1

10. Phosphoribosylanthranilate isomerase (irreversible), EC 5.3.1.24
   N-(5-Phospho-D-ribosyl)anthranilate → 1-(2-Carboxyphenylamino)-1-deoxy-D-ribulose 5-phosphate  (cytosol)
   Genes: WP_014448894.1

11. Indole-3-glycerol-phosphate synthase, EC 4.1.1.48
   1-(2-Carboxyphenylamino)-1-deoxy-D-ribulose 5-phosphate + H+ → C'-(3-Indolyl)-glycerol 3-phosphate + CO2 + H2O  (cytosol)
   Genes: WP_041773990.1

12. Tryptophan synthase (indoleglycerol phosphate), EC 4.2.1.20
   C'-(3-Indolyl)-glycerol 3-phosphate + L-Serine → Glyceraldehyde 3-phosphate + H2O + L-Tryptophan  (cytosol)
   Genes: WP_041774756.1 or (WP_014448896.1 and WP_041774756.1)

13. Tryptophan synthase (indoleglycerol phosphate), EC 4.2.1.20
   C'-(3-Indolyl)-glycerol 3-phosphate → Glyceraldehyde 3-phosphate + Indole  (cytosol)
   Genes: WP_014448896.1

14. Tryptophan synthase (indole), EC 4.2.1.20
   Indole + L-Serine → H2O + L-Tryptophan  (cytosol)
   Genes: WP_041774756.1

15. Phenylalanine transaminase, EC 2.6.1.9
   2-Oxoglutarate + L-Phenylalanine ⇌ L-Glutamate + Phenylpyruvate  (cytosol)
   Genes: WP_014448409.1 or WP_014448518.1 or WP_014449573.1 or WP_014450184.1 or WP_014450186.1

16. Tyrosine transaminase, EC 2.6.1.1, 2.6.1.5, 2.6.1.57
   2-Oxoglutarate + L-Tyrosine ⇌ 3-(4-Hydroxyphenyl)pyruvate + L-Glutamate  (cytosol)
   Genes: WP_014448518.1 or WP_014449573.1 or WP_014450184.1 or WP_014450186.1

17. Chorismate mutase, EC 5.4.99.5
   Chorismate → Prephenate  (cytosol)
   Genes: WP_014449220.1 or WP_014449221.1

18. Prephenate dehydrogenase, EC 1.3.1.12
   NAD+ + Prephenate → 3-(4-Hydroxyphenyl)pyruvate + CO2 + NADH  (cytosol)
   Genes: WP_014449218.1 or WP_014449219.1

19. Prephenate dehydratase, EC 4.2.1.91
   H+ + Prephenate → CO2 + H2O + Phenylpyruvate  (cytosol)
   Genes: WP_014449221.1

Subsystem: Tyrosine, Tryptophan, and Phenylalanine Metabolism